A KEGG organism pathway
Organism: Neisseria dumasiana (Prokaryotes > Bacteria > Betaproteobacteria > Neisseria)
Derived from the reference map by orthology, which does not show that the pathway is active here.

Reactions:
* 1-Hydroxymethylnaphthalene => 1-Naphthaldehyde. 1-Hydroxymethylnaphthalene + NAD+ <=> 1-Naphthaldehyde + NADH + H+ (R06917, EC 1.1.1.1). Catalysed by acetaldehyde dehydrogenase / alcohol dehydrogenase: adhE (LVJ88_09480); alcohol dehydrogenase: LVJ88_05470.
* (2-Naphthyl)methanol => 2-Naphthaldehyde. (2-Naphthyl)methanol + NAD+ <=> 2-Naphthaldehyde + NADH + H+ (R06927, EC 1.1.1.1). Catalysed by acetaldehyde dehydrogenase / alcohol dehydrogenase: adhE; alcohol dehydrogenase: LVJ88_05470.

This pathway is Naphthalene degradation - Neisseria dumasiana.
KEGG pathway ndu00626
Class: Metabolism > Xenobiotics biodegradation and metabolism
